# Lipid metabolism > glycerolipid biosynthesis > phosphatidylethanolamine > mitochondrial phosphatidylserine decarboxylation pathway > membrane juxtaposition-dependent route

Organism: Chenopodium quinoa
Source: MapMan bin assignment (PLAZA 5.0)

Lipid metabolism > glycerolipid biosynthesis > phosphatidylethanolamine > mitochondrial phosphatidylserine decarboxylation pathway > membrane juxtaposition-dependent route > MICOS complex (6):
- AUR62004601
- AUR62023543
- LOC110682173 (MICOS complex subunit MIC60-like)
- LOC110701011 (protein DGS1, mitochondrial-like)
- LOC110717504 (MICOS complex subunit MIC60-like)
- LOC110736338 (protein DGS1, mitochondrial-like)

Identifier: 5.2.4.3.2
Parent bin: Lipid metabolism > glycerolipid biosynthesis > phosphatidylethanolamine > mitochondrial phosphatidylserine decarboxylation pathway
Child terms with annotated genes: Lipid metabolism > glycerolipid biosynthesis > phosphatidylethanolamine > mitochondrial phosphatidylserine decarboxylation pathway > membrane juxtaposition-dependent route > MICOS complex (6)
